A KEGG organism pathway
Organism: Sphaerodactylus townsendi (Townsend's least gecko) (Eukaryotes > Animals > Reptiles > Squamata)
The steps and any description are KEGG's general ones. This genome's genes are matched to them by orthology.

Genes
  125434454: heat shock cognate 71 kDa protein-like [K03283]
  HSPA8 (125441898): heat shock cognate 71 kDa protein [K03283]
  125442230: heat shock 70 kDa protein 1A-like [K03283]
  125442794: heat shock 70 kDa protein-like [K03283]
  SNW1 (125426576): SNW domain-containing protein 1 [K06063]
  PPIE (125434408): peptidyl-prolyl cis-trans isomerase E isoform X1 [K09564; EC 5.2.1.8]
  PPIH (125445624): peptidyl-prolyl cis-trans isomerase H [K09567; EC 5.2.1.8]
  PRPF19 (125426687): pre-mRNA-processing factor 19 [K10599; EC 2.3.2.27]
  125432394: small nuclear ribonucleoprotein-associated protein B' [K11086]
  SNRPD1 (125441249): small nuclear ribonucleoprotein Sm D1 [K11087]
  SNRPD3 (125442681): small nuclear ribonucleoprotein Sm D3 [K11088]
  SNRPA (125432087): U1 small nuclear ribonucleoprotein A [K11091]
  SNRPA1 (125424696): U2 small nuclear ribonucleoprotein A' [K11092]
  SNRNP70 (125445346): U1 small nuclear ribonucleoprotein 70kDa [K11093]
  SNRPB2 (125435212): U2 small nuclear ribonucleoprotein B'' [K11094]
  SNRPC (125433826): U1 small nuclear ribonucleoprotein C [K11095]
  SNRPD2 (125434161): small nuclear ribonucleoprotein Sm D2 [K11096]
  SNRPE (125432484): small nuclear ribonucleoprotein E [K11097]
  SNRPF (125435766): small nuclear ribonucleoprotein F [K11098]
  SNRPG (125442037): small nuclear ribonucleoprotein G isoform X1 [K11099]
  SART1 (125442173): LOW QUALITY PROTEIN: U4\/U6.U5 tri-snRNP-associated protein 1 [K11984]
  LSM2 (125427645): U6 snRNA-associated Sm-like protein LSm2 [K12621]
  125434556: U6 snRNA-associated Sm-like protein LSm2 [K12621]
  LSM3 (125430150): U6 snRNA-associated Sm-like protein LSm3 [K12622]
  LSM4 (125433782): U6 snRNA-associated Sm-like protein LSm4 isoform X1 [K12623]
  LSM5 (125441106): U6 snRNA-associated Sm-like protein LSm5 isoform X1 [K12624]
  LSM6 (125439713): U6 snRNA-associated Sm-like protein LSm6 [K12625]
  LSM7 (125434041): U6 snRNA-associated Sm-like protein LSm7 [K12626]
  125433397: U6 snRNA-associated Sm-like protein LSm8 [K12627]
  LSM8 (125435080): LSM8 homolog, U6 small nuclear RNA associated isoform X1 [K12627]
  PRPF4 (125441723): U4/U6 small nuclear ribonucleoprotein PRP4 [K12662]
  PPIL1 (125434037): peptidyl-prolyl cis-trans isomerase-like 1 isoform X1 [K12733; EC 5.2.1.8]
  HNRNPA3 (125425826): heterogeneous nuclear ribonucleoprotein A1/A3 [K12741]
  HNRNPA1 (125429169): heterogeneous nuclear ribonucleoprotein A1/A3 [K12741]
  DDX46 (125428245): probable ATP-dependent RNA helicase DDX46 isoform X1 [K12811; EC 5.6.2.7]
  DDX39B (125428776): spliceosome RNA helicase DDX39B [K12812; EC 5.6.2.7]
  DHX16 (125428957): pre-mRNA-splicing factor ATP-dependent RNA helicase DHX16 isoform X1 [K12813; EC 5.6.2.6]
  DHX38 (125443406): LOW QUALITY PROTEIN: pre-mRNA-splicing factor ATP-dependent RNA helicase PRP16 [K12815; EC 5.6.2.6]
  CDC40 (125430710): pre-mRNA-processing factor 17 [K12816]
  PRPF18 (125434958): pre-mRNA-splicing factor 18 [K12817]
  DHX8 (125444865): LOW QUALITY PROTEIN: ATP-dependent RNA helicase DHX8 [K12818; EC 5.6.2.6]
  SLU7 (125429063): pre-mRNA-processing factor SLU7 [K12819]
  DHX15 (125439795): ATP-dependent RNA helicase DHX15 [K12820; EC 5.6.2.6]
  PRPF40A (125426226): pre-mRNA-processing factor 40 [K12821]
  PRPF40B (125429277): pre-mRNA-processing factor 40 [K12821]
  RBM25 (125426030): RNA-binding protein 25 [K12822]
  DDX5 (125428113): probable ATP-dependent RNA helicase DDX5 isoform X1 [K12823; EC 5.6.2.7]
  TCERG1 (125428058): transcription elongation regulator 1 [K12824]
  SF3A1 (125442708): splicing factor 3A subunit 1 [K12825]
  SF3A3 (125435727): splicing factor 3A subunit 3 [K12827]
  SF3B1 (125425990): LOW QUALITY PROTEIN: splicing factor 3B subunit 1 [K12828]
  SF3B2 (125443123): splicing factor 3B subunit 2 [K12829]
  SF3B3 (125443259): splicing factor 3B subunit 3 [K12830]
  SF3B4 (125440206): splicing factor 3B subunit 4 [K12831]
  SF3B5 (125428737): splicing factor 3B subunit 5 [K12832]
  SF3B6 (125434236): pre-mRNA branch site protein p14 [K12833]
  PHF5A (125435254): PHD finger-like domain-containing protein 5A [K12834]
  DDX42 (125444617): ATP-dependent RNA helicase DDX42 isoform X1 [K12835; EC 5.6.2.7]
  U2AF1 (125431118): splicing factor U2AF 35 kDa subunit [K12836]
  U2AF2 (125444657): splicing factor U2AF 65 kDa subunit [K12837]
  PUF60 (125425101): poly(U)-binding-splicing factor PUF60 [K12838]
  SMNDC1 (125437727): survival of motor neuron-related-splicing factor 30 [K12839]
  RBM17 (125435606): splicing factor 45 [K12840]
  CHERP (125432665): calcium homeostasis endoplasmic reticulum protein [K12841]
  U2SURP (125437560): U2-associated protein SR140 [K12842]
  PRPF3 (125440831): U4/U6 small nuclear ribonucleoprotein PRP3 [K12843]
  PRPF31 (125444786): U4/U6 small nuclear ribonucleoprotein PRP31 [K12844]
  SNU13 (125434403): NHP2-like protein 1 [K12845]
  SNRNP27 (125442074): U4/U6.U5 tri-snRNP-associated protein 3 [K12846]
  USP39 (125441847): U4/U6.U5 tri-snRNP-associated protein 2 [K12847]
  ZMAT2 (125439430): U4/U6.U5 tri-snRNP component SNU23 [K12848]
  PRPF38A (125432875): pre-mRNA-splicing factor 38A [K12849]
  PRPF38B (125432626): pre-mRNA-splicing factor 38B [K12850]
  EFTUD2 (125444844): 116 kDa U5 small nuclear ribonucleoprotein component [K12852]
  SNRNP200 (125442178): U5 small nuclear ribonucleoprotein 200 kDa helicase [K12854; EC 5.6.2.6]
  PRPF6 (125433421): pre-mRNA-processing factor 6 [K12855]
  PRPF8 (125445515): pre-mRNA-processing factor 8 [K12856]
  SNRNP40 (125435812): Prp8 binding protein [K12857]
  DDX23 (125429247): probable ATP-dependent RNA helicase DDX23 [K12858; EC 5.6.2.7]
  TXNL4A (125438832): U5 snRNP protein, DIM1 family [K12859]
  CDC5L (125436194): pre-mRNA-splicing factor CDC5/CEF1 [K12860]
  BCAS2 (125433086): pre-mRNA-splicing factor SPF27 [K12861]
  PLRG1 (125439910): pleiotropic regulator 1 [K12862]
  CWC15 (125432096): protein CWC15 [K12863]
  CTNNBL1 (125433448): beta-catenin-like protein 1 [K12864]
  PQBP1 (125428177): polyglutamine-binding protein 1 [K12865]
  WBP11 (125434645): WW domain-binding protein 11 [K12866]
  XAB2 (125427839): pre-mRNA-splicing factor SYF1 [K12867]
  SYF2 (125435757): pre-mRNA-splicing factor SYF2 [K12868]
  CRNKL1 (125443766): crooked neck-like protein 1 [K12869]
  ISY1 (125429849): pre-mRNA-splicing factor ISY1 [K12870]
  CCDC12 (125440658): coiled-coil domain-containing protein 12 [K12871]
  RBM22 (125429695): pre-mRNA-splicing factor RBM22/SLT11 [K12872]
  BUD31 (125430552): bud site selection protein 31 [K12873]
  AQR (125426155): intron-binding protein aquarius [K12874]
  ACIN1 (125444417): apoptotic chromatin condensation inducer in the nucleus [K12875]
  RBM8A (125442312): RNA-binding protein 8A [K12876]
  MAGOH (125432797): protein mago nashi [K12877]
  THOC1 (125438823): THO complex subunit 1 [K12878]
  THOC2 (125442973): THO complex subunit 2 [K12879]
  THOC3 (125429928): THO complex subunit 3 [K12880]
  ALYREF (125428273): THO complex subunit 4 [K12881]
  NCBP1 (125436699): nuclear cap-binding protein subunit 1 [K12882]
  NCBP2 (125442644): nuclear cap-binding protein subunit 2 [K12883]
  125442645: nuclear cap-binding protein subunit 2 [K12883]
  RBMX (125442756): heterogeneous nuclear ribonucleoprotein G [K12885]
  HNRNPK (125437147): heterogeneous nuclear ribonucleoprotein K [K12886]
  HNRNPM (125433160): heterogeneous nuclear ribonucleoprotein M [K12887]
  HNRNPU (125426534): heterogeneous nuclear ribonucleoprotein U [K12888]
  SRSF1 (125445809): serine/arginine-rich splicing factor 1 [K12890]
  SRSF2 (125429177): serine/arginine-rich splicing factor 2/8 [K12891]
  SRSF3 (125433062): serine/arginine-rich splicing factor 3 [K12892]
  125426008: serine/arginine-rich splicing factor 4/5/6 [K12893]
  SRSF6 (125432848): serine/arginine-rich splicing factor 4/5/6 [K12893]
  SRSF4 (125434504): serine/arginine-rich splicing factor 4/5/6 [K12893]
  125440959: serine/arginine-rich splicing factor 4/5/6 [K12893]
  SRSF7 (125424466): serine/arginine-rich splicing factor 7 [K12896]
  TRA2B (125437533): transformer-2 protein [K12897]
  TRA2A (125440954): transformer-2 protein [K12897]
  SRSF10 (125434584): serine/arginine-rich splicing factor 10 [K12900]
  EIF4A3 (125446192): eukaryotic initiation factor 4A-III [K13025; EC 5.6.2.7]
  SF1 (125442752): splicing factor 1 [K13095]
  125438266: RNA-binding protein FUS [K13098]
  FUS (125444547): RNA-binding protein FUS [K13098]
  GPKOW (125428403): G patch domain and KOW motifs-containing protein [K13101]
  BUD13 (125442254): pre-mRNA-splicing factor CWC26 [K13106]
  RBMX2 (125442844): RNA-binding motif protein, X-linked 2 [K13107]
  SNIP1 (125435904): smad nuclear-interacting protein 1 [K13108]
  THOC5 (125443019): THO complex subunit 5 [K13174]
  THOC6 (125444530): THO complex subunit 6 [K13175]
  THOC7 (125428383): THO complex subunit 7 [K13176]
  125424779: U1 spliceosomal RNA [K14276]
  125427587: U1 spliceosomal RNA [K14276]
  125424783: U2 spliceosomal RNA [K14277]
  125443915: U2 spliceosomal RNA [K14277]
  125443177: U4 spliceosomal RNA [K14278]
  125427601: U5 spliceosomal RNA [K14279]
  125434061: U5 spliceosomal RNA [K14279]
  125440432: U5 spliceosomal RNA [K14279]
  125425614: U6 spliceosomal RNA [K14280]
  125427603: U6 spliceosomal RNA [K14280]
  CASC3 (125444706): protein CASC3 [K14323]
  SRSF9 (125443162): serine/arginine-rich splicing factor 9 [K21123]
  CWC25 (125445206): pre-mRNA-splicing factor CWC25 [K28450]
  YJU2 (125432326): splicing factor YJU2 [K28527]
  125439492: splicing factor YJU2 [K28527]

Name of this pathway: Spliceosome - Sphaerodactylus townsendi (Townsend's least gecko)
KEGG pathway stow03040
Class: Genetic Information Processing > Transcription
